# RNA biosynthesis > RNA polymerase II-dependent transcription > transcription initiation > TFIIf basal transcription factor heterodimer

Organism: Triticum turgidum
Source: MapMan bin assignment (PLAZA 5.0)

RNA biosynthesis > RNA polymerase II-dependent transcription > transcription initiation > TFIIf basal transcription factor heterodimer > subunit alpha (4):
TRITD1Av1G083270, TRITD4Av1G035140, TRITD4Bv1G135080, TRITD1Bv1G082800

RNA biosynthesis > RNA polymerase II-dependent transcription > transcription initiation > TFIIf basal transcription factor heterodimer > subunit beta (4):
TRITD1Av1G192110, TRITD3Av1G196500, TRITD3Bv1G182390, TRITD1Bv1G182460

Identifier: 15.3.3.4
Parent bin: RNA biosynthesis > RNA polymerase II-dependent transcription > transcription initiation
Child terms with annotated genes: RNA biosynthesis > RNA polymerase II-dependent transcription > transcription initiation > TFIIf basal transcription factor heterodimer > subunit alpha (4); RNA biosynthesis > RNA polymerase II-dependent transcription > transcription initiation > TFIIf basal transcription factor heterodimer > subunit beta (4)
